Vesicle trafficking > exocytic trafficking > secretory vesicle trafficking > ECHIDNA-YIP trafficking complex > component YIP4
Musa acuminata, MapMan bin assignment (PLAZA 5.0)

Identifier: 22.5.3.2.2
Parent bin: Vesicle trafficking > exocytic trafficking > secretory vesicle trafficking > ECHIDNA-YIP trafficking complex

Genes assigned to this bin (3):
- Ma08_g33100
- Ma09_g30150
- Ma06_g20920
